A KEGG organism pathway
Organism: Pollicipes pollicipes (gooseneck barnacle) (Eukaryotes > Animals > other Arthropods > Crustaceans)
Genes are placed on KEGG's reference pathway by orthology. The organism may not use every step.

Genes
- Pop1 (119105560): ribonucleases P/MRP protein subunit POP1-like [K01164; EC 3.1.26.5]
- 119098736: casein kinase II subunit alpha isoform X1 [K03097; EC 2.7.11.1]
- 119098781: casein kinase II subunit alpha isoform X1 [K03097; EC 2.7.11.1]
- 119105714: casein kinase II subunit alpha-like [K03097; EC 2.7.11.1]
- 119103425: casein kinase II subunit beta [K03115]
- 119104013: casein kinase II subunit beta [K03115]
- eIF6 (119103474): eukaryotic translation initiation factor 6-like [K03264]
- Pop5 (119113281): ribonuclease P/MRP protein subunit POP5-like [K03537; EC 3.1.26.5]
- 119089574: ribonuclease P protein subunit p29-like [K03538; EC 3.1.26.5]
- 119090412: ribonuclease P protein subunit p29-like isoform X1 [K03538; EC 3.1.26.5]
- 119089624: ribonuclease P protein subunit p30-like isoform X1 [K03539; EC 3.1.26.5]
- 119089676: ribonuclease P protein subunit p30-like [K03539; EC 3.1.26.5]
- 119090404: ribonuclease P protein subunit p30-like isoform X1 [K03539; EC 3.1.26.5]
- 119090641: ribonuclease P protein subunit p30-like isoform X1 [K03539; EC 3.1.26.5]
- 119107359: LOW QUALITY PROTEIN: ribonuclease 3-like [K03685; EC 3.1.26.3]
- drosha (119107360): ribonuclease 3-like [K03685; EC 3.1.26.3]
- Non1 (119093143): LOW QUALITY PROTEIN: nucleolar GTP-binding protein 1-like [K06943]
- RIOK1 (119090373): serine/threonine-protein kinase RIO1-like [K07178; EC 2.7.11.1]
- 119108962: serine/threonine-protein kinase rio2-like [K07179; EC 2.7.11.1]
- 119108968: serine/threonine-protein kinase rio2-like [K07179; EC 2.7.11.1]
- Nmd3 (119092027): 60S ribosomal export protein NMD3-like [K07562]
- 119089323: GTP-binding nuclear protein Ran-like [K07936]
- Ran (119090718): GTP-binding nuclear protein Ran [K07936]
- 119093860: RNA 3'-terminal phosphate cyclase-like protein [K11108]
- 119093929: RNA 3'-terminal phosphate cyclase-like protein [K11108]
- 119104853: LOW QUALITY PROTEIN: H\/ACA ribonucleoprotein complex subunit 1-like [K11128]
- 119101682: H\/ACA ribonucleoprotein complex subunit 2-like protein [K11129]
- 119101770: H\/ACA ribonucleoprotein complex subunit 2-like protein [K11129]
- Nop60B (119097020): H\/ACA ribonucleoprotein complex subunit 4-like [K11131; EC 5.4.99.-]
- 119102287: RNA-binding protein NOB1-like [K11883]
- 119102289: RNA-binding protein NOB1-like [K11883]
- 119098425: 5'-3' exoribonuclease 1-like [K12618; EC 3.1.13.-]
- 119106505: 5'-3' exoribonuclease 2-like [K12619; EC 3.1.13.-]
- 119111963: 5'-3' exoribonuclease 2-like [K12619; EC 3.1.13.-]
- 119113656: NHP2-like protein 1 [K12845]
- 119113802: NHP2-like protein 1 [K12845]
- 119105885: oligoribonuclease-like isoform X1 [K13288; EC 3.1.-.-]
- 119106352: oligoribonuclease, mitochondrial-like [K13288; EC 3.1.-.-]
- 119106436: oligoribonuclease-like isoform X1 [K13288; EC 3.1.-.-]
- 119094343: nuclear RNA export factor 1-like [K14284]
- 119094351: nuclear RNA export factor 1-like [K14284]
- Nxt1 (119107490): NTF2-related export protein 2-like [K14285]
- emb (119113000): exportin-1-like [K14290]
- 119095019: small nucleolar RNA U3 [K14483]
- 119095027: small nucleolar RNA U3 [K14483]
- 119095035: small nucleolar RNA U3 [K14483]
- l(1)G0020 (119107347): RNA cytidine acetyltransferase-like [K14521; EC 2.3.1.-]
- 119096240: ribonuclease P protein subunit p25-like [K14525; EC 3.1.26.5]
- 119096261: ribonuclease P protein subunit p25-like [K14525; EC 3.1.26.5]
- Rpp20 (119113163): ribonuclease P protein subunit p20-like [K14527; EC 3.1.26.5]
- 119107453: LOW QUALITY PROTEIN: elongation factor-like GTPase 1 [K14536; EC 3.6.5.-]
- 119090618: nucleolar GTP-binding protein 2-like [K14537]
- 119106958: nucleolar GTP-binding protein 2-like [K14537]
- 119095253: guanine nucleotide-binding protein-like 3 homolog [K14538]
- 119095438: guanine nucleotide-binding protein-like 3 homolog [K14538]
- 119096109: LOW QUALITY PROTEIN: guanine nucleotide-binding protein-like 3 homolog [K14538]
- 119110245: large subunit GTPase 1 homolog [K14539; EC 3.6.1.-]
- 119110246: large subunit GTPase 1 homolog [K14539; EC 3.6.1.-]
- Mat89Ba (119114085): nucleolar protein 6-like [K14544]
- 119094345: WD repeat-containing protein 43-like [K14546]
- 119094352: WD repeat-containing protein 43-like [K14546]
- l(3)72Dn (119092317): U3 small nucleolar RNA-associated protein 4 homolog [K14548]
- 119100690: LOW QUALITY PROTEIN: U3 small nucleolar RNA-associated protein 15 homolog [K14549]
- 119100692: U3 small nucleolar RNA-associated protein 15 homolog [K14549]
- 119100695: U3 small nucleolar RNA-associated protein 15 homolog [K14549]
- 119105321: WD repeat-containing protein 75-like [K14552]
- wcd (119108732): U3 small nucleolar RNA-associated protein 18 homolog isoform X1 [K14553]
- 119107464: LOW QUALITY PROTEIN: WD repeat-containing protein 36-like [K14554]
- 119097759: transducin beta-like protein 3 [K14555]
- 119097773: transducin beta-like protein 3 [K14555]
- 119114697: WD repeat-containing protein 3-like [K14556]
- 119114698: WD repeat-containing protein 3-like [K14556]
- 119089819: U3 small nucleolar RNA-associated protein 6 homolog [K14557]
- 119100580: periodic tryptophan protein 2 homolog [K14558]
- 119101166: U3 small nucleolar ribonucleoprotein protein MPP10-like [K14559]
- 119101856: U3 small nucleolar ribonucleoprotein protein MPP10-like [K14559]
- 119093618: U3 small nucleolar ribonucleoprotein protein IMP3-like [K14560]
- 119093675: U3 small nucleolar ribonucleoprotein protein IMP3-like [K14560]
- 119093689: U3 small nucleolar ribonucleoprotein protein IMP3-like [K14560]
- 119098788: U3 small nucleolar ribonucleoprotein protein IMP4-like [K14561]
- 119099371: LOW QUALITY PROTEIN: U3 small nucleolar ribonucleoprotein protein IMP4-like [K14561]
- Fib (119102609): rRNA 2'-O-methyltransferase fibrillarin-like [K14563; EC 2.1.1.-]
- 119111279: LOW QUALITY PROTEIN: nucleolar protein 56-like [K14564]
- 119111967: nucleolar protein 56-like [K14564]
- 119112167: LOW QUALITY PROTEIN: nucleolar protein 56-like [K14564]
- nop5 (119106186): nucleolar protein 58-like [K14565]
- Bka (119112318): rRNA-processing protein FCF1 homolog [K14566]
- 119102994: U3 small nucleolar RNA-associated protein 14 homolog A-like [K14567]
- 119112338: ribosomal RNA small subunit methyltransferase NEP1-like [K14568; EC 2.1.1.260]
- 119091858: LOW QUALITY PROTEIN: ribosome biogenesis protein BMS1 homolog [K14569]
- 119113658: uncharacterized protein LOC119113658 [K14570; EC 3.1.-.-]
- 119113843: uncharacterized protein LOC119113843 [K14570; EC 3.1.-.-]
- 119114119: RNA exonuclease 5-like [K14570; EC 3.1.-.-]
- smid (119105371): nuclear valosin-containing protein-like [K14571]
- 119108302: RNA-binding protein 28-like [K14573]
- 119108309: RNA-binding protein 28-like [K14573]
- Sbds (119109479): ribosome maturation protein SBDS-like [K14574]
- 119107910: ATPase family protein 2 homolog [K14575]
- Ak6 (119104118): adenylate kinase isoenzyme 6-like [K18532; EC 2.7.4.3]

The pathway described above: Ribosome biogenesis in eukaryotes - Pollicipes pollicipes (gooseneck barnacle)
KEGG pathway ppoi03008
Class: Genetic Information Processing > Translation

Ribosomes are the cellular factories responsible for making proteins. In eukaryotes, ribosome biogenesis involves the production and correct assembly of four rRNAs and about 80 ribosomal proteins. It requires hundreds of factors not present in the mature particle. In the absence of these proteins, ribosome biogenesis is stalled and cell growth is terminated even under optimal growth conditions. The primary pre-rRNA transcript is assembled into the 90S pre-ribosome, which contains both 40S and 60S assembly factors. Within this complex, the pre-rRNA is cleaved. pre-60S ribosomes are subjected to several sequential processing steps in the nucleoplasm involving numerous assembly intermediates before it is exported to the cytoplasm and matured into the 60S ribosomal subunit. The pre-40S ribosome is matured to the small ribosomal subunit in the cytoplasm by cleavage.
